One subsystem of EMBL GEMs Corynebacterium atypicum R2070, a genome-scale metabolic model of Corynebacterium atypicum R2070: 93 reactions and 76 genes.
The model file names no subsystems; reactions are grouped by the subsystem or pathway that their identifiers have in BiGG, VMH, KEGG or MetaCyc, so a group may be only a fragment of its pathway.

reaction | equation | compartment | EC | gene rule | PMID
4-aminobenzoate synthase | 4-amino-4-deoxychorismate => 4-Aminobenzoate + H+ + Pyruvate | cytosol | 4.1.3.38 | WP_038606605.1 or WP_084168232.1 | -
Dihydropteroate synthase | 4-Aminobenzoate + 6-hydroxymethyl-dihydropterin pyrophosphate => Dihydropteroate + Diphosphate | cytosol | 2.5.1.15 | WP_038605988.1 or WP_038606730.1 | -
Dihydrofolate synthase | ATP + Dihydropteroate + L-Glutamate => ADP + 7,8-Dihydrofolate + H+ + Phosphate | cytosol | 6.3.2.17 | WP_084168525.1 | -
Dihydrofolate reductase | 7,8-Dihydrofolate + H+ + Nicotinamide adenine dinucleotide phosphate - reduced <=> Nicotinamide adenine dinucleotide phosphate + 5,6,7,8-Tetrahydrofolate | cytosol | 1.5.1.3 | - | -
1-deoxy-D-xylulose 5-phosphate synthase | Glyceraldehyde 3-phosphate + H+ + Pyruvate => CO2 + 1-deoxy-D-xylulose 5-phosphate | cytosol | 2.2.1.7 | WP_038605217.1 | -
1-deoxy-D-xylulose reductoisomerase | 1-deoxy-D-xylulose 5-phosphate + H+ + Nicotinamide adenine dinucleotide phosphate - reduced => 2-C-methyl-D-erythritol 4-phosphate + Nicotinamide adenine dinucleotide phosphate | cytosol | 1.1.1.267 | WP_038605073.1 | -
2-C-methyl-D-erythritol 4-phosphate cytidylyltransferase | 2-C-methyl-D-erythritol 4-phosphate + CTP + H+ => 4-(cytidine 5'-diphospho)-2-C-methyl-D-erythritol + Diphosphate | cytosol | 2.7.7.60 | WP_038606685.1 | -
4-(cytidine 5'-diphospho)-2-C-methyl-D-erythritol kinase | 4-(cytidine 5'-diphospho)-2-C-methyl-D-erythritol + ATP => 2-phospho-4-(cytidine 5'-diphospho)-2-C-methyl-D-erythritol + ADP + H+ | cytosol | 2.7.1.148 | WP_084168193.1 | -
2-C-methyl-D-erythritol 2,4-cyclodiphosphate synthase | 2-phospho-4-(cytidine 5'-diphospho)-2-C-methyl-D-erythritol => 2-C-methyl-D-erythritol 2,4-cyclodiphosphate + CMP | cytosol | 4.6.1.12 | WP_051866950.1 | -
2C-methyl-D-erythritol 2,4 cyclodiphosphate dehydratase | 2-C-methyl-D-erythritol 2,4-cyclodiphosphate + Nicotinamide adenine dinucleotide - reduced => 1-hydroxy-2-methyl-2-(E)-butenyl 4-diphosphate + H2O + Nicotinamide adenine dinucleotide | cytosol | - | WP_038605078.1 | -
1-hydroxy-2-methyl-2-(E)-butenyl 4-diphosphate reductase (dmpp) | H+ + 1-hydroxy-2-methyl-2-(E)-butenyl 4-diphosphate + Nicotinamide adenine dinucleotide - reduced => Dimethylallyl diphosphate + H2O + Nicotinamide adenine dinucleotide | cytosol | 1.17.1.2 | WP_038604955.1 or WP_038605665.1 | -
Dimethylallyltranstransferase | Dimethylallyl diphosphate + Isopentenyl diphosphate => Geranyl diphosphate + Diphosphate | cytosol | 2.5.1.1 | WP_038606153.1 | -
Geranyltranstransferase | Geranyl diphosphate + Isopentenyl diphosphate => Farnesyl diphosphate + Diphosphate | cytosol | 2.5.1.10 | WP_084168205.1 | -
Octaprenyl pyrophosphate synthase | Farnesyl diphosphate + 5 Isopentenyl diphosphate => All-trans-Octaprenyl diphosphate + 5 Diphosphate | cytosol | 2.5.1.90 | - | -
1,4-dihydroxy-2-naphthoate octaprenyltransferase | 1,4-Dihydroxy-2-naphthoate + All-trans-Octaprenyl diphosphate => 2-Demethylmenaquinone 8 + CO2 + H+ + Diphosphate | cytosol | - | WP_038604338.1 | -
S-adenosylmethione:2-demethylmenaquinone methyltransferase | 2-Demethylmenaquinone 8 + S-Adenosyl-L-methionine => S-Adenosyl-L-homocysteine + H+ + Menaquinone 8 | cytosol | - | WP_084168515.1 | -
Isopentenyl-diphosphate D-isomerase | Isopentenyl diphosphate <=> Dimethylallyl diphosphate | cytosol | 5.3.3.2 | WP_038606342.1 | -
1-hydroxy-2-methyl-2-(E)-butenyl 4-diphosphate reductase (ipdp) | H+ + 1-hydroxy-2-methyl-2-(E)-butenyl 4-diphosphate + Nicotinamide adenine dinucleotide - reduced => H2O + Isopentenyl diphosphate + Nicotinamide adenine dinucleotide | cytosol | 1.17.1.2 | WP_038604955.1 or WP_038605665.1 | -
Pyridoxine 5'-phosphate synthase | 1-deoxy-D-xylulose 5-phosphate + Nicotinamide adenine dinucleotide + O-Phospho-4-hydroxy-L-threonine => CO2 + H+ + 2 H2O + Nicotinamide adenine dinucleotide - reduced + Pyridoxine 5'-phosphate + Phosphate | cytosol | - | - | -
Pyridoxine 5-phosphate phosphatase | H2O + Pyridoxine 5'-phosphate => Phosphate + Pyridoxine | cytosol | 3.1.3.74 | WP_038606265.1 or WP_038606319.1 or WP_051866980.1 | -
Aspartate 1-decarboxylase | L-Aspartate + H+ => Beta-Alanine + CO2 | cytosol | 4.1.1.15 | WP_038607136.1 or WP_051866713.1 | -
Pantothenate synthase | Beta-Alanine + ATP + (R)-Pantoate => AMP + H+ + (R)-Pantothenate + Diphosphate | cytosol | 6.3.2.1 | WP_038606352.1 | -
Pantothenate kinase | ATP + (R)-Pantothenate => D-4'-Phosphopantothenate + ADP + H+ | cytosol | 2.7.1.33 | WP_038607745.1 | -
Phosphopantothenate-cysteine ligase | D-4'-Phosphopantothenate + CTP + L-Cysteine => N-((R)-4-Phosphopantothenoyl)-L-cysteine + CMP + H+ + Diphosphate | cytosol | 6.3.2.5 | WP_084168493.1 | -
Phosphopantothenoylcysteine decarboxylase | N-((R)-4-Phosphopantothenoyl)-L-cysteine + H+ => CO2 + Pantetheine 4'-phosphate | cytosol | 4.1.1.36 | WP_084168493.1 | -
Pantetheine-phosphate adenylyltransferase | ATP + H+ + Pantetheine 4'-phosphate => Dephospho-CoA + Diphosphate | cytosol | 2.7.7.3 | WP_038605681.1 | -
Dephospho-CoA kinase | ATP + Dephospho-CoA => ADP + Coenzyme A + H+ | cytosol | 2.7.1.24 | WP_038605660.1 | -
Cyclic pyranopterin monophosphate synthase | GTP + H2O => Cyclic pyranopterin monophosphate + Diphosphate | cytosol | 4.1.99.18 | WP_038605879.1 and WP_084168306.1 | -
Molybdopterin synthase | Cyclic pyranopterin monophosphate + Cu2+ + 2 MoaD Protein with thiocarboxylate => 5 H+ + 2 MoaD Protein with carboxylate + Molybdopterin | cytosol | - | - | -
Molybdopterin synthase sulfurylase | ATP + H+ + MoaD Protein with carboxylate => MoaD Protein with bound AMP + Diphosphate | cytosol | - | - | -
MoaD sulfuration (nadh, assumed) | IscS with bound sulfur + MoaD Protein with bound AMP + Nicotinamide adenine dinucleotide - reduced => AMP + IscS sulfur acceptor protein + MoaD Protein with thiocarboxylate + Nicotinamide adenine dinucleotide | cytosol | - | - | -
ISC Cysteine desulfuration | L-Cysteine + IscS sulfur acceptor protein => L-Alanine + IscS with bound sulfur | cytosol | - | WP_051867050.1 | -
Molybdopterin adenylyltransferase | ATP + H+ + Molybdopterin => Adenylated molybdopterin + Diphosphate | cytosol | 2.7.7.75 | WP_038605884.1 | -
Bis-molybdenum cofactor synthase | Molybdenum cofactor + Adenylated molybdopterin => AMP + Bis-molybdenum cofactor + Cu2+ | cytosol | - | WP_038604858.1 or WP_038605887.1 | -
Bis-molybdopterin guanine dinucleotide synthase (single GDP) | Bis-molybdenum cofactor + GTP + H+ => Bis-molybdopterin mono-guanine dinucleotide + Diphosphate | cytosol | - | WP_038605882.1 | -
Bis-molybdopterin guanine dinucleotide synthase | Bis-molybdopterin mono-guanine dinucleotide + GTP + H+ => Bis-molybdopterin guanine dinucleotide + Diphosphate | cytosol | - | WP_038605882.1 | -
Molybdenum cofactor synthase | 2 H+ + Molybdate + Adenylated molybdopterin => AMP + Cu2+ + H2O + Molybdenum cofactor | cytosol | - | WP_038604858.1 or WP_038605887.1 | -
3,4-Dihydroxy-2-butanone-4-phosphate synthase | D-Ribulose 5-phosphate => 3,4-dihydroxy-2-butanone 4-phosphate + Formate + H+ | cytosol | 4.1.99.12 | - | -
Riboflavin synthase | 4-(1-D-Ribitylamino)-5-aminouracil + 3,4-dihydroxy-2-butanone 4-phosphate => 6,7-Dimethyl-8-(1-D-ribityl)lumazine + 2 H2O + Phosphate | cytosol | 2.5.1.78 | WP_038605343.1 and WP_038605345.1 | -
Riboflavin synthase | 2 6,7-Dimethyl-8-(1-D-ribityl)lumazine => 4-(1-D-Ribitylamino)-5-aminouracil + Riboflavin | cytosol | 2.5.1.9 | WP_038605343.1 and WP_038605345.1 | -
Riboflavin kinase | ATP + Riboflavin => ADP + FMN + H+ | cytosol | 2.7.1.26 | WP_038605111.1 or WP_084168500.1 | -
FMN adenylyltransferase | ATP + FMN + H+ => Flavin adenine dinucleotide oxidized + Diphosphate | cytosol | 2.7.7.2 | WP_038605111.1 | -
Erythrose 4-phosphate dehydrogenase | D-Erythrose 4-phosphate + H2O + Nicotinamide adenine dinucleotide <=> 4-Phospho-D-erythronate + 2 H+ + Nicotinamide adenine dinucleotide - reduced | cytosol | 1.2.1.72 | - | -
Erythronate 4-phosphate (4per) dehydrogenase | 4-Phospho-D-erythronate + Nicotinamide adenine dinucleotide <=> H+ + Nicotinamide adenine dinucleotide - reduced + 2-Oxo-3-hydroxy-4-phosphobutanoate | cytosol | 1.1.1.290 | - | -
O-Phospho-4-hydroxy-L-threonine:2-oxoglutarate aminotransferase | L-Glutamate + 2-Oxo-3-hydroxy-4-phosphobutanoate <=> 2-Oxoglutarate + O-Phospho-4-hydroxy-L-threonine | cytosol | 2.6.1.52 | WP_051866740.1 | -
2-oxoglutarate decarboxylase | 2-Oxoglutarate + H+ + Thiamine diphosphate => CO2 + Succinate semialdehyde-thiamin diphosphate anion | cytosol | 4.1.1.71 | WP_038604347.1 | -
2-succinyl-6-hydroxy-2,4-cyclohexadiene 1-carboxylate synthase | Isochorismate + Succinate semialdehyde-thiamin diphosphate anion => 2-Succinyl-6-hydroxy-2,4-cyclohexadiene-1-carboxylate + Pyruvate + Thiamine diphosphate | cytosol | - | WP_038604347.1 | -
O-succinylbenzoate-CoA synthase | 2-Succinyl-6-hydroxy-2,4-cyclohexadiene-1-carboxylate => H2O + O-Succinylbenzoate | cytosol | 4.2.1.113 | WP_084168133.1 | -
O-succinylbenzoate-CoA ligase | ATP + Coenzyme A + O-Succinylbenzoate => AMP + Diphosphate + O-Succinylbenzoyl-CoA | cytosol | 6.2.1.26 | WP_038604341.1 | -
Naphthoate synthase | O-Succinylbenzoyl-CoA => Coenzyme A + 1,4-Dihydroxy-2-naphthoate | cytosol | 4.1.3.36 | WP_084168131.1 | -
Thiamin pyrophosphatase | H2O + Thiamine diphosphate => H+ + Phosphate + Thiamin monophosphate | cytosol | 3.6.1.15 | WP_084168445.1 | -
Thiamine-phosphate kinase | ATP + Thiamin monophosphate => ADP + Thiamine diphosphate | cytosol | 2.7.4.16 | WP_051866844.1 | -
FAD reductase | Flavin adenine dinucleotide oxidized + H+ + Nicotinamide adenine dinucleotide - reduced => Flavin adenine dinucleotide reduced + Nicotinamide adenine dinucleotide | cytosol | 1.5.1.45 | WP_084168367.1 | -
Glutathione oxidoreductase | Oxidized glutathione + H+ + Nicotinamide adenine dinucleotide phosphate - reduced <=> 2 Reduced glutathione + Nicotinamide adenine dinucleotide phosphate | cytosol | 1.8.1.7 | WP_038605081.1 | -
Glutathione hydralase (periplasmic) | Reduced glutathione + H2O => Cys-Gly + L-Glutamate | periplasm | 3.4.19, 3.4.19.13 | - | -
GTP cyclohydrolase I | GTP + H2O => 2-Amino-4-hydroxy-6-(erythro-1,2,3-trihydroxypropyl)dihydropteridine triphosphate + Formate + H+ | cytosol | 3.5.4.16 | WP_038606733.1 | -
Dihydroneopterin triphosphate pyrophosphatase | 2-Amino-4-hydroxy-6-(erythro-1,2,3-trihydroxypropyl)dihydropteridine triphosphate + H2O => Dihydroneopterin monophosphate + H+ + Diphosphate | cytosol | 3.6.1.67 | WP_038605698.1 or WP_051866730.1 | -
Dihydroneopterin monophosphate dephosphorylase | Dihydroneopterin monophosphate + H2O => Dihydroneopterin + Phosphate | cytosol | 3.6.1.- | WP_051866730.1 | -
Dihydroneopterin aldolase reversible | Dihydroneopterin <=> 6-hydroxymethyl dihydropterin + Glycolaldehyde | cytosol | 4.1.2.25 | WP_038606727.1 | -
6-hydroxymethyl-dihydropterin pyrophosphokinase | 6-hydroxymethyl dihydropterin + ATP => 6-hydroxymethyl-dihydropterin pyrophosphate + AMP + H+ | cytosol | 2.7.6.3 | - | -
GTP cyclohydrolase II (25drapp) | GTP + 3 H2O => 2,5-Diamino-6-(ribosylamino)-4-(3H)-pyrimidinone 5'-phosphate + Formate + 2 H+ + Diphosphate | cytosol | 3.5.4.25 | - | -
Diaminohydroxyphosphoribosylaminopryrimidine deaminase (25drapp) | 2,5-Diamino-6-(ribosylamino)-4-(3H)-pyrimidinone 5'-phosphate + H+ + H2O => 5-Amino-6-(5'-phosphoribosylamino)uracil + Ammonium | cytosol | 3.5.4.26 | WP_051866807.1 | -
5-amino-6-(5-phosphoribosylamino)uracil reductase | 5-Amino-6-(5'-phosphoribosylamino)uracil + H+ + Nicotinamide adenine dinucleotide phosphate - reduced => 5-Amino-6-(5'-phosphoribitylamino)uracil + Nicotinamide adenine dinucleotide phosphate | cytosol | 1.1.1.193 | WP_038605233.1 | -
Pyrimidine phosphatase | 5-Amino-6-(5'-phosphoribitylamino)uracil + H2O => 4-(1-D-Ribitylamino)-5-aminouracil + Phosphate | cytosol | 3.1.3.- | - | -
GTP diphosphokinase | ATP + GTP => AMP + Guanosine 3'-diphosphate 5'-triphosphate + H+ | cytosol | 2.7.6.5 | WP_038605255.1 or WP_038606084.1 | -
Guanosine 3'-diphosphate 5'-triphosphate 3'-diphosphatase | Guanosine 3'-diphosphate 5'-triphosphate + H2O => GTP + Diphosphate | cytosol | 3.1.7.2 | - | -
Isochorismate synthase | Chorismate <=> Isochorismate | cytosol | 5.4.4.2 | WP_051866848.1 | -
3-methyl-2-oxobutanoate hydroxymethyltransferase | 3-Methyl-2-oxobutanoate + H2O + 5,10-Methylenetetrahydrofolate => 2-Dehydropantoate + 5,6,7,8-Tetrahydrofolate | cytosol | 2.1.2.11 | WP_084168352.1 | -
2-dehydropantoate 2-reductase | 2-Dehydropantoate + H+ + Nicotinamide adenine dinucleotide phosphate - reduced => Nicotinamide adenine dinucleotide phosphate + (R)-Pantoate | cytosol | 1.1.1.169 | - | -
NAD diphosphatase | H2O + Nicotinamide adenine dinucleotide => AMP + 2 H+ + NMN | cytosol | 3.6.1.9 | WP_051866731.1 or WP_084168296.1 | -
Nicotinamide-nucleotide adenylyltransferase | ATP + H+ + NMN => Nicotinamide adenine dinucleotide + Diphosphate | cytosol | 2.7.7.18 | - | -
NAD kinase | ATP + Nicotinamide adenine dinucleotide => ADP + H+ + Nicotinamide adenine dinucleotide phosphate | cytosol | 2.7.1.23 | WP_051867047.1 | -
NAD synthase (nh3) | ATP + Deamino-NAD+ + Ammonium => AMP + H+ + Nicotinamide adenine dinucleotide + Diphosphate | cytosol | 6.3.1.5 | WP_038606523.1 | -
Nicotinamidase | H2O + Nicotinamide => Nicotinate + Ammonium | cytosol | 3.5.1.19 | WP_038606499.1 | -
Nicotinic acid mononucleotide pyrophosphorylase | ATP + H2O + Nicotinate + 5-Phospho-alpha-D-ribose 1-diphosphate => ADP + Nicotinate D-ribonucleotide + Phosphate + Diphosphate | cytosol | 6.3.4.21 | WP_038606510.1 | -
Pyridoxal kinase | ATP + Pyridoxal => ADP + H+ + Pyridoxal 5'-phosphate | cytosol | 2.7.1.35 | - | -
Thiamine kinase | ATP + Thiamin => ADP + H+ + Thiamin monophosphate | cytosol | 2.7.1.89 | - | -
Coproporphyrinogen oxidase (O2 required) | Coproporphyrinogen III + 2 H+ + O2 => 2 CO2 + 2 H2O + Protoporphyrinogen IX | cytosol | 1.3.3.3 | WP_084168521.1 | -
Protoporphyrinogen oxidase (aerobic) | 1.5 O2 + Protoporphyrinogen IX => 3 H2O + Protoporphyrin | cytosol | 1.3.3.4 | WP_038604322.1 or WP_038605840.1 | -
Ferrochelatase | Fe2+ + Protoporphyrin => 2 H+ + Protoheme | cytosol | 4.99.1.1 | WP_051866812.1 | -
Glutamate-1-semialdehyde aminotransferase | L-Glutamate 1-semialdehyde <=> 5-Amino-4-oxopentanoate | cytosol | 5.4.3.8 | WP_038604324.1 | -
Porphobilinogen synthase | 2 5-Amino-4-oxopentanoate => H+ + 2 H2O + Porphobilinogen | cytosol | 4.2.1.24 | WP_084168129.1 | -
Hydroxymethylbilane synthase | H2O + 4 Porphobilinogen => Hydroxymethylbilane + 4 Ammonium | cytosol | 4.3.1.8 | WP_038604312.1 | -
Uroporphyrinogen-III synthase | Hydroxymethylbilane => H2O + Uroporphyrinogen III | cytosol | 4.2.1.75 | WP_051866700.1 | -
Uroporphyrinogen methyltransferase | 2 S-Adenosyl-L-methionine + Uroporphyrinogen III => 2 S-Adenosyl-L-homocysteine + Dihydrosirohydrochlorin + H+ | cytosol | 2.1.1.107 | WP_051866775.1 | -
Sirohydrochlorin dehydrogenase (NAD) | Dihydrosirohydrochlorin + Nicotinamide adenine dinucleotide => H+ + Nicotinamide adenine dinucleotide - reduced + Sirohydrochlorin | cytosol | 1.3.1.76 | WP_051866775.1 | -
Sirohydrochlorin ferrochelatase | Fe2+ + Sirohydrochlorin => 3 H+ + Siroheme | cytosol | 4.99.1.4 | WP_051866775.1 | -
SHCHD3 | Dihydrosirohydrochlorin + Nicotinamide adenine dinucleotide => H+ + Nicotinamide adenine dinucleotide - reduced + Sirohydrochlorin 2 | cytosol | - | WP_051866775.1 | -
Uroporphyrinogen decarboxylase (uroporphyrinogen III) | 4 H+ + Uroporphyrinogen III => 4 CO2 + Coproporphyrinogen III | cytosol | 4.1.1.37 | WP_038604320.1 | -
Glutamyl-tRNA reductase | L-Glutamyl-tRNA(Glu) + H+ + Nicotinamide adenine dinucleotide phosphate - reduced => L-Glutamate 1-semialdehyde + Nicotinamide adenine dinucleotide phosphate + TRNA (Glu) | cytosol | 1.2.1.70 | WP_084168127.1 | -
Glutamyl-tRNA synthetase | ATP + L-Glutamate + TRNA (Glu) => AMP + L-Glutamyl-tRNA(Glu) + Diphosphate | cytosol | 6.1.1.24 | WP_051866662.1 | -
Hypothetical enyme | H2O + Pyridoxamine 5'-phosphate => Phosphate + Pyridoxamine | cytosol | 3.1.3.74 | WP_038606265.1 | -
Pyridoxamine kinase | ATP + Pyridoxamine => ADP + H+ + Pyridoxamine 5'-phosphate | cytosol | 2.7.1.35 | - | -

Genes: WP_038606605.1, WP_084168232.1, WP_084168515.1, WP_038605233.1, WP_038607136.1, WP_051866713.1, WP_038604858.1, WP_038605887.1, WP_038605882.1, WP_084168193.1, WP_038605879.1, WP_084168306.1, WP_084168521.1, WP_084168525.1, WP_038604338.1, WP_038606727.1, WP_051866807.1, WP_038605988.1, WP_038606730.1, WP_038606153.1, WP_038604955.1, WP_038605665.1, WP_051866730.1, WP_038605698.1, WP_038605660.1, WP_038605073.1, WP_038605217.1, WP_084168367.1, WP_051866812.1, WP_038605111.1, WP_038604324.1, WP_084168127.1, WP_051866662.1, WP_084168205.1, WP_038605081.1, WP_038606733.1, WP_038605255.1, WP_038606084.1, WP_038604312.1, WP_038606265.1, WP_051866848.1, WP_051867050.1, WP_038606342.1, WP_038605078.1, WP_051866950.1, WP_038606685.1, WP_084168352.1, WP_038605884.1, WP_051866731.1, WP_084168296.1, WP_051867047.1, WP_038606523.1, WP_038606510.1, WP_038606499.1, WP_084168131.1, WP_051866740.1, WP_038604347.1, WP_038606352.1, WP_038606319.1, WP_051866980.1, WP_038607745.1, WP_084168129.1, WP_084168493.1, WP_038604322.1, WP_038605840.1, WP_038605681.1, WP_084168500.1, WP_038605343.1, WP_038605345.1, WP_051866775.1, WP_038604341.1, WP_084168133.1, WP_084168445.1, WP_051866844.1, WP_051866700.1, WP_038604320.1

Subsystem: Cofactor and Prosthetic Group Biosynthesis